Hgf
Organism: Rattus norvegicus (translated from human by orthology)
Modification: phosphorylation
Evidence: text mining, prediction, high-throughput screens or automatic expansion of pathway diagrams; not curated as such by hand; the effect may be indirect
Protein name: Hepatocyte growth factor

Proteins and sites reported downstream:
Add1: Ser724 [BEL-Large-Corpus; PMID 17667909]
Akt1: Ser473 [BEL-Large-Corpus; PMID 16397249, 17667909]
Bad: Ser137 [Sparser; PMID 20850432]
Cav1: Tyr14 [Sparser; PMID 25148256]
Cdk1: Thr14 [BEL-Large-Corpus; PMID 17667909]
Cdkn1a: Thr145 [Sparser; PMID 27138567]
Cdkn1b: Ser10 [REACH, Sparser; PMID 12507555]
Ctnnb1: Tyr142 [REACH, Sparser; PMID 18664491, 22605996, 23641195, 26654598, 27595133, 32102932]; Ser552 [REACH; PMID 22962849]; Tyr654 [REACH; PMID 24981364, 25163657, 25747274, 29471565, 32102932]; Ser675 [REACH; PMID 32102932]
Dnm1l: Ser617 [REACH; PMID 31138329]; Ser635 [REACH; PMID 31138329]
Egfr: Tyr1091 [REACH; PMID 23794705]; Tyr1196 [REACH, Sparser; PMID 23438512]
Gab1: Tyr405 [REACH, Sparser; PMID 19737390]; Tyr626 [REACH; PMID 26706435]
Insr: Tyr1186 [Sparser; PMID 30197476]; Tyr1190 [REACH, Sparser; PMID 30197476]; Tyr1191 [Sparser; PMID 30197476]
Map2k1: Ser222 [BEL-Large-Corpus; PMID 17667909]
Map2k2: Ser222 [BEL-Large-Corpus; PMID 17667909]; Ser226 [BEL-Large-Corpus; PMID 17667909]
Mapk1: Thr183 [BEL-Large-Corpus; PMID 16397249, 17667909]; Tyr203 [BEL-Large-Corpus; PMID 17667909]
Mapk3: Thr203 [BEL-Large-Corpus; PMID 16397249, 17667909]; Tyr205 [BEL-Large-Corpus; PMID 16397249, 17667909]
Mapk8: Thr183 [BEL-Large-Corpus; PMID 17667909]
Met: Ser986 [REACH; PMID 27147579]; Tyr1235 [BEL-Large-Corpus, REACH, Sparser; PMID 16397249, 17667909, 20178463, 27147579]; Tyr1236 [BEL-Large-Corpus, REACH; PMID 16397249, 17667909, 20178463]
Mtor: Ser2448 [REACH; PMID 27147579]
NP+001037715: Tyr641 [REACH, Sparser; PMID 29771943]
Nos3: Ser1178 [REACH; PMID 18242595]
Prkcb: Thr642 [BEL-Large-Corpus; PMID 17667909]
Prkcd: Thr505 [BEL-Large-Corpus; PMID 17667909]
Ptk2: Tyr397 [REACH, Sparser; PMID 15694384]; Ser722 [BEL-Large-Corpus; PMID 17667909]
Ptk2b: Tyr402 [REACH; PMID 29920512]
Pxn: Tyr31 [REACH, Sparser; PMID 23524339, 26697169, 28475121]; Ser83 [Sparser; PMID 15494312]; Tyr118 [REACH; PMID 26697169]; Ser126 [REACH; PMID 23549785]
Rb1: Ser772 [BEL-Large-Corpus; PMID 17667909]
Rela: Ser468 [RLIMS-P; PMID 18201972]
Relb: Ser551 [REACH; PMID 21618526]
Src: Tyr419 [REACH, Sparser; PMID 23524339]
Stat3: Tyr705 [REACH, Sparser; PMID 23648337, 32722178]; Ser727 [REACH; PMID 23648337]
Stk11: Ser431 [REACH, Sparser; PMID 19274086]
Stmn1: Ser38 [REACH; PMID 19162178]
Vcl: Tyr822 [REACH; PMID 28374776]
XP+006230684: Tyr421 [REACH, Sparser; PMID 25518936]